Mechanistic pathway for the formation of ethyl pyridipyrimidine-6-carboxylate 3a–d
Synthesis, In Silico Prediction and In Vitro Evaluation of Antitumor Activities of Novel Pyrido[2,3-d]pyrimidine, Xanthine and Lumazine Derivatives. Samar El-Kalyoubi, et al. Molecules. 2020 Nov;25(21):5205. PMC7672615, S2
